L-homocysteine biosynthesis in Novipirellula aureliae

Class: Amino-acid biosynthesis. Proteins placed by automatic annotation (unreviewed entries).

Sub-pathway: L-homocysteine from S-adenosyl-L-homocysteine
Step 1 of 1: adenosylhomocysteinase (EC 3.13.2.1). Genes: ahcY (Q31b_15430, A0A5C6E514)
  S-adenosyl-L-homocysteine + H2O = L-homocysteine + adenosine [RHEA:21708]
